One subsystem of EMBL GEMs Kitasatospora azatica KCTC 9699, a genome-scale metabolic model of Kitasatospora azatica KCTC 9699: 4 reactions and 4 genes.
The model file names no subsystems; reactions are grouped by the subsystem or pathway that their identifiers have in BiGG, VMH, KEGG or MetaCyc, so a group may be only a fragment of its pathway.

reaction | equation | compartment | EC | gene rule | PMID
Glyoxalate carboligase | 2 Glyoxylate + H+ => 2-Hydroxy-3-oxopropanoate + CO2 | cytosol | 4.1.1.47 | WP_083976056.1 | -
Glycerate kinase | ATP + (R)-Glycerate => 3-Phospho-D-glycerate + ADP + H+ | cytosol | 2.7.1.31 | WP_035839640.1 or WP_035841081.1 | -
Glycolate dehydrogenase (NAD) | Glyoxylate + H+ + NADH => Glycolate + NAD+ | cytosol | 1.1.1.79 | WP_035839380.1 | -
OXACOAL | ATP + CoA + Oxalate => AMP + Oxalyl-CoA + Diphosphate | cytosol | 6.2.1.8 | - | -

Genes: WP_083976056.1, WP_035839640.1, WP_035841081.1, WP_035839380.1

Subsystem: Glyoxylate Metabolism